Aminobenzoate degradation - Agarivorans sediminis
KEGG pathway agz00627
Organism: Agarivorans sediminis (Prokaryotes > Bacteria > other Gammaproteobacteria > Agarivorans)
Projected from a reference pathway through KEGG orthologs, so not all of it need apply to this organism.
Class: Metabolism > Xenobiotics biodegradation and metabolism

Reactions
* Benzoyl phosphate => Benzoate. Benzoyl phosphate + H2O <=> Benzoate + Orthophosphate (R01421, EC 3.6.1.7). Catalysed by acylphosphatase: M0C34_09220.
* Phenol => 4-Hydroxybenzoate. 4-Hydroxybenzoate <=> Phenol + CO2 (R01238, EC 4.1.1.61). Catalysed by flavin prenyltransferase: M0C34_09455.
